# Secondary metabolism > terpenoids > terpene biosynthesis > mono-/sesquiterpene-/diterpene synthase

Organism: Sorghum bicolor
Source: MapMan bin assignment (PLAZA 5.0)

Genes assigned to this bin (33):
LOC110434455 LOC110434906 LOC8060579 LOC8064523 LOC8065973 LOC8067302 LOC8067303 LOC8068660 LOC8069658 LOC8069660 LOC8070050 LOC8070253 LOC8075651 LOC8076542 LOC8076547 LOC8076783 LOC8080793 LOC8080876 LOC8080877 LOC8081467 LOC8081578 LOC8082657 LOC8083139 LOC8083449 LOC8085003
LOC8085230 LOC8085232 LOC8085234 Sobic.001G369200 Sobic.002G065600 Sobic.003G368600 Sobic.004G019000 Sobic.006G010301

Identifier: 9.1.4.2
Parent bin: Secondary metabolism > terpenoids > terpene biosynthesis
